Chryseobacterium sp. R2ACT005

Carbohydrate-active enzymes of this genome, by CAZy family (locus or protein name [GenBank protein]).
Taxonomy ID: 3416668
Lineage: cellular organisms; Bacteria; Pseudomonadati; FCB group; Bacteroidota/Chlorobiota group; Bacteroidota; Flavobacteriia; Flavobacteriales; Weeksellaceae; Chryseobacterium group; Chryseobacterium; unclassified Chryseobacterium
Glycoside Hydrolases (GH) in 69 proteins; GlycosylTransferases (GT) in 58 proteins; Carbohydrate Esterases (CE) in 5 proteins; Auxiliary Activitys (AA) in 1 proteins; Carbohydrate-Binding Modules (CBM) in 18 proteins

GH2
  ACPF63_13980 [XRY79901.1]
GH3
  ACPF63_05460 [XRY82840.1]
  ACPF63_05135 [XRY84118.1]
  ACPF63_10840 [XRY83874.1]
  ACPF63_11485 [XRY84001.1]
  ACPF63_18680 [XRY80775.1]
  ACPF63_06340 (BglX) [XRY83015.1]
GH5+CBM13
  ACPF63_10805 [XRY83868.1]
GH5+CBM6
  ACPF63_06495 [XRY83044.1]
GH10
  ACPF63_10780 [XRY83863.1]
GH13
  ACPF63_00565 [XRY81893.1]
  ACPF63_03390 [XRY82437.1]
  ACPF63_13375 [XRY79784.1]
  ACPF63_01690 [XRY82108.1]
GH16
  ACPF63_11480 [XRY84000.1]
GH18
  ACPF63_20320 [XRY81083.1]
  ACPF63_20325 [XRY81084.1]
GH18+CE4+GT2
  ACPF63_15280 [XRY80150.1]
GH19
  ACPF63_03585 [XRY82475.1]
GH20
  ACPF63_14045 [XRY79914.1]
GH23
  ACPF63_16210 [XRY80316.1]
GH24
  ACPF63_11080 [XRY83921.1]
  ACPF63_05965 [XRY82941.1]
GH25
  ACPF63_01210 [XRY82015.1]
GH29
  ACPF63_11705 [XRY84044.1]
  ACPF63_05455 [XRY82839.1]
GH30
  ACPF63_11475 [XRY83999.1]
  ACPF63_11490 [XRY84002.1]
  ACPF63_10845 [XRY83875.1]
GH31
  ACPF63_10890 [XRY83884.1]
GH32
  ACPF63_06065 [XRY82961.1]
  ACPF63_06085 [XRY82965.1]
GH35
  ACPF63_19130 [XRY80854.1]
GH37
  ACPF63_01440 [XRY82059.1]
GH43
  ACPF63_19000 [XRY80828.1]
  ACPF63_10775 [XRY83862.1]
  ACPF63_10875 (fragment) [XRY83881.1]
GH43+CBM6
  ACPF63_10885 [XRY83883.1]
  ACPF63_10865 [XRY83879.1]
  ACPF63_10870 (fragment) [XRY83880.1]
GH43+CBM91
  ACPF63_10900 [XRY83886.1]
  ACPF63_10905 [XRY83887.1]
GH51
  ACPF63_10835 [XRY83873.1]
GH67
  ACPF63_10770 [XRY83861.1]
GH73+CBM50+CBM50
  ACPF63_03340 [XRY82427.1]
GH92
  ACPF63_20335 [XRY81086.1]
  ACPF63_20310 [XRY81081.1]
  ACPF63_18625 [XRY80764.1]
  ACPF63_02765 [XRY82313.1]
GH97
  ACPF63_10860 [XRY83878.1]
  ACPF63_13385 [XRY79786.1]
GH99
  ACPF63_00185 [XRY81827.1]
GH109
  ACPF63_05290 [XRY82806.1]
GH115
  ACPF63_10850 [XRY83876.1]
GH125
  ACPF63_20330 [XRY81085.1]
GH130
  ACPF63_20340 [XRY81087.1]
  ACPF63_15030 [XRY80101.1]
GH144
  ACPF63_06330 [XRY83013.1]
GH146
  ACPF63_10795 [XRY83866.1]
GH171
  ACPF63_03485 [XRY82456.1]
GHnc
  ACPF63_14745 [XRY80047.1]
  ACPF63_02555 [XRY82274.1]
  ACPF63_17165 [XRY80498.1]
  ACPF63_15245 [XRY80143.1]
  ACPF63_18870 [XRY80803.1]
GT1
  ACPF63_18920 [XRY80813.1]
GT1+GT1
  ACPF63_04485 [XRY82649.1]
GT2
  ACPF63_23430 [XRY81681.1]
  ACPF63_19780 (fragment) [XRY80978.1]
  ACPF63_23860 [XRY84187.1]
  ACPF63_19800 [XRY80982.1]
  ACPF63_08330 [XRY83397.1]
  ACPF63_09805 [XRY83684.1]
  ACPF63_24025 [XRY81790.1]
  ACPF63_20250 [XRY81072.1]
  ACPF63_23830 [XRY81753.1]
  ACPF63_14430 [XRY79988.1]
  ACPF63_19775 [XRY80977.1]
  ACPF63_23285 [XRY81652.1]
  ACPF63_23870 [XRY81760.1]
  ACPF63_19830 [XRY80988.1]
  ACPF63_15515 [XRY80194.1]
  ACPF63_08785 [XRY83485.1]
  ACPF63_01310 [XRY82035.1]
  ACPF63_19790 [XRY80980.1]
  ACPF63_15800 [XRY80247.1]
  ACPF63_16600 [XRY84163.1]
  ACPF63_07930 [XRY83320.1]
  ACPF63_19815 [XRY80985.1]
GT4
  ACPF63_02495 [XRY82262.1]
  ACPF63_18685 (BshA) [XRY80776.1]
  ACPF63_15490 [XRY80189.1]
  ACPF63_15495 [XRY80190.1]
  ACPF63_22905 [XRY81578.1]
  ACPF63_02505 [XRY82264.1]
  ACPF63_19860 [XRY80994.1]
  ACPF63_23845 [XRY81756.1]
  ACPF63_23840 [XRY81755.1]
  ACPF63_19835 [XRY80989.1]
  ACPF63_21455 [XRY81304.1]
  ACPF63_07635 [XRY83261.1]
  ACPF63_09795 [XRY83682.1]
  ACPF63_15035 [XRY80102.1]
  ACPF63_23850 [XRY81757.1]
GT5
  ACPF63_07890 [XRY83312.1]
  ACPF63_17005 (fragment) [XRY80470.1]
GT9
  ACPF63_21445 [XRY84178.1]
GT14
  ACPF63_05605 [XRY82869.1]
GT19
  ACPF63_00180 (LpxB) [XRY81826.1]
GT28
  ACPF63_22070 (MurG) [XRY81421.1]
GT30
  ACPF63_24015 [XRY81788.1]
GT32
  ACPF63_06835 [XRY83111.1]
GT35
  ACPF63_17075 (GlgP) [XRY80481.1]
GT51
  ACPF63_20705 [XRY81159.1]
  ACPF63_06165 (MtgA) [XRY82980.1]
GT119
  ACPF63_22075 [XRY81422.1]
  ACPF63_20615 (RodA) [XRY81142.1]
GT121
  ACPF63_02510 [XRY82265.1]
GT122
  ACPF63_23400 [XRY81675.1]
GTnc
  ACPF63_21440 [XRY81302.1]
  ACPF63_03675 [XRY84113.1]
  ACPF63_23835 [XRY81754.1]
CE4
  ACPF63_23310 [XRY81657.1]
CE11
  ACPF63_02590 [XRY82281.1]
CE14
  ACPF63_00050 (Bshb1) [XRY81801.1]
CE20
  ACPF63_10790 [XRY83865.1]
AA10+CBM5
  ACPF63_13465 [XRY79802.1]
CBM13
  ACPF63_00120 [XRY81814.1]
CBM20+CBM20+GH77
  ACPF63_18745 [XRY80788.1]
CBM48
  ACPF63_01000 [XRY81976.1]
CBM48+GH13
  ACPF63_07885 (GlgB) [XRY83311.1]
CBM50
  ACPF63_05830 [XRY82914.1]
CBM50+CBM50+CBM50+CBM50
  ACPF63_19675 [XRY80957.1]
CBM51+GH27
  ACPF63_10880 [XRY83882.1]
CBM98+CBM48+GH13
  ACPF63_22695 [XRY81538.1]